Pathway: FoxO signaling pathway - Vidua macroura (Pin-tailed whydah)
KEGG pathway vmc04068
Organism: Vidua macroura (Pin-tailed whydah) (Eukaryotes > Animals > Birds > Passeriformes)
The steps and any description are KEGG's general ones. This genome's genes are matched to them by orthology.
Only part of this genome's gene assignments is listed here.
Class: Environmental Information Processing > Signal transduction

The forkhead box O (FOXO) family of transcription factors regulates the expression of genes in cellular physiological events including apoptosis, cell-cycle control, glucose metabolism, oxidative stress resistance, and longevity. A central regulatory mechanism of FOXO proteins is phosphorylation by the serine-threonine kinase Akt/protein kinase B (Akt/PKB), downstream of phosphatidylinositol 3-kinase (PI3K), in response to insulin or several growth factors. Phosphorylation at three conserved residues results in the export of FOXO proteins from the nucleus to the cytoplasm, thereby decreasing expression of FOXO target genes. In contrast, the stress-activated c-Jun N-terminal kinase (JNK) and the energy sensing AMP-activated protein kinase (AMPK), upon oxidative and nutrient stress stimuli phosphorylate and activate FoxOs. Aside from PKB, JNK and AMPK, FOXOs are regulated by multiple players through several post-translational modifications, including phosphorylation, but also acetylation, methylation and ubiquitylation.

[Interactions and regulation (reference wiring, genes placed by orthology)]
- Key: -> activation, -| inhibition, => induced expression, =| repressed expression, --- binding, -+- dissociation, ..> indirect effect, -/- lost interaction, ... state change.
- TGFB2/TGFB3 -> TGFBR1/TGFBR2/128810301 [TGFBR2]
- TGFBR1/TGFBR2/128810301 [TGFBR2] -> SMAD3
- ADP -> STK11
- STK11 -> PRKAA2 group (PRKAA2, PRKAA1, PRKAB2, PRKAB1, PRKAG3, PRKAG2, PRKAG1, 128821386 [PRKAA]); FOXO1 group (FOXO1, FOXO3, FOXO4, FOXO6) (phosphorylation)
- PRKAA2 group -> FOXO1 group (phosphorylation)
- AMP -> STK11
- MAPK10/MAPK8/MAPK9 -> FOXO1 group (phosphorylation)
- STK4 -> FOXO1 group (phosphorylation)
- NLK -| FOXO1 group (phosphorylation)
- IGF1 -> IGF1R
- IGF1R -> IRS1
- IRS1 -> PIK3CB group (PIK3CB, PIK3CA, PIK3CD, PIK3R3, PIK3R2, PIK3R1)
- PIK3CB group -> Phosphatidylinositol-3,4,5-trisphosphate
- Phosphatidylinositol-3,4,5-trisphosphate -> PDPK1
- PDPK1 -> CHUK/IKBKB; AKT3/AKT1; SGK2/SGK3/128804859 [SGK1] (phosphorylation)
- SGK2/SGK3/128804859 [SGK1] -| FOXO1 group (phosphorylation)
- AKT3/AKT1 -> CHUK/IKBKB (phosphorylation)
- AKT3/AKT1 -| FOXO1 group (phosphorylation)
- CHUK/IKBKB -| FOXO1 group (phosphorylation)
- CHUK/IKBKB -| PTEN
- PTEN -| Phosphatidylinositol-3,4,5-trisphosphate (dephosphorylation)
- INS -> INSR
- INSR -> IRS1
- HOMER2/HOMER1 -> PIK3CB group (indirect effect)
- SETD7 -| FOXO1 group (methylation)
- IL6 -> STAT3 (indirect effect)
- STAT3 -> FOXO1 group
- IL10 -> STAT3 (indirect effect)
- MAPK12 group (MAPK12, MAPK11, MAPK14, MAPK13) -> FOXO1 group (phosphorylation)
- CDK2 -| FOXO1 group (phosphorylation)
- USP7 -| FOXO1 group
- FOXO1 group => CCNB2; CCND1/CCND2; CDKN2B; CDKN1A; CDKN1B; PLK1 group (PLK1, PLK2, PLK3, PLK4); GADD45A/GADD45B/GADD45G; FASLG; TNFSF10; BNIP3; GABARAPL1/GABARAPL2; CAT; SOD2; PCK1; G6PC2/G6PC3/G6PC1; KLF2; S1PR1/S1PR4; RAG1; FBXO25/FBXO32
- EGF -> EGFR
- EGFR -> GRB2
- GRB2 -> SOS1/SOS2
- SOS1/SOS2 -> KRAS/NRAS
- KRAS/NRAS -> BRAF/RAF1
- BRAF/RAF1 -> MAP2K1/MAP2K2 (phosphorylation)
- MAP2K1/MAP2K2 -> MAPK1 (phosphorylation)
- MAPK1 -| FOXO1 group (phosphorylation)

[Genes]
- PIK3CB (128812182): phosphatidylinositol-4,5-bisphosphate 3-kinase catalytic subunit alpha/beta/delta [K00922; EC 2.7.1.153]
- PIK3CA (128812445): phosphatidylinositol-4,5-bisphosphate 3-kinase catalytic subunit alpha/beta/delta [K00922; EC 2.7.1.153]
- PIK3CD (128818206): phosphatidylinositol-4,5-bisphosphate 3-kinase catalytic subunit alpha/beta/delta [K00922; EC 2.7.1.153]
- G6PC2 (128809849): glucose-6-phosphatase [K01084; EC 3.1.3.9]
- G6PC3 (128819752): glucose-6-phosphatase [K01084; EC 3.1.3.9]
- G6PC1 (128819909): glucose-6-phosphatase [K01084; EC 3.1.3.9]
- PTEN (128810733): phosphatidylinositol-3,4,5-trisphosphate 3-phosphatase and dual-specificity protein phosphatase PTEN [K01110; EC 3.1.3.16, 3.1.3.48, 3.1.3.67]
- PCK1 (128816015): phosphoenolpyruvate carboxykinase (GTP) [K01596; EC 4.1.1.32]
- CDK2 (128802762): cyclin-dependent kinase 2 [K02206; EC 2.7.11.22]
- PIK3R3 (128811254): phosphoinositide-3-kinase regulatory subunit alpha/beta/delta [K02649]
- PIK3R2 (128819196): phosphoinositide-3-kinase regulatory subunit alpha/beta/delta [K02649]
- PIK3R1 (128821768): phosphoinositide-3-kinase regulatory subunit alpha/beta/delta [K02649]
- SOS1 (128804874): son of sevenless [K03099]
- SOS2 (128808460): son of sevenless [K03099]
- CAT (128808589): catalase [K03781; EC 1.11.1.6]
- S1PR1 (128811753): sphingosine 1-phosphate receptor 1 [K04288]
- S1PR4 (128819283): sphingosine 1-phosphate receptor 4 [K04293]
- EGF (128806894): epidermal growth factor [K04357]
- EGFR (128812050): epidermal growth factor receptor [K04361; EC 2.7.10.1]
- GRB2 (128816739): growth factor receptor-bound protein 2 [K04364]
- BRAF (128807858): B-Raf proto-oncogene serine/threonine-protein kinase [K04365; EC 2.7.11.1]
- RAF1 (128813901): RAF proto-oncogene serine/threonine-protein kinase [K04366; EC 2.7.11.1]
- MAP2K1 (128813326): mitogen-activated protein kinase kinase 1 [K04368; EC 2.7.12.2]
- MAP2K2 (128819344): mitogen-activated protein kinase kinase 2 [K04369; EC 2.7.12.2]
- MAPK1 (128816202): mitogen-activated protein kinase 1/3 [K04371; EC 2.7.11.24]
- 128810301: TGF-beta receptor type-2 [K04388; EC 2.7.11.30]
- TGFBR2 (128817220): TGF-beta receptor type-2 [K04388; EC 2.7.11.30]
- FASLG (128811321): tumor necrosis factor ligand superfamily member 6 [K04389]
- GADD45A (128811149): growth arrest and DNA-damage-inducible protein [K04402]
- GADD45B (128819390): growth arrest and DNA-damage-inducible protein [K04402]
- GADD45G (128821839): growth arrest and DNA-damage-inducible protein [K04402]
- STK4 (128815919): serine/threonine kinase 4 [K04411]
- MAPK10 (128806485): mitogen-activated protein kinase 8/9/10 (c-Jun N-terminal kinase) [K04440; EC 2.7.11.24]
- MAPK8 (128810566): mitogen-activated protein kinase 8/9/10 (c-Jun N-terminal kinase) [K04440; EC 2.7.11.24]
- MAPK9 (128814666): mitogen-activated protein kinase 8/9/10 (c-Jun N-terminal kinase) [K04440; EC 2.7.11.24]
- MAPK12 (128807097): p38 MAP kinase [K04441; EC 2.7.11.24]
- MAPK11 (128807098): p38 MAP kinase [K04441; EC 2.7.11.24]
- MAPK14 (128818712): p38 MAP kinase [K04441; EC 2.7.11.24]
- MAPK13 (128818763): p38 MAP kinase [K04441; EC 2.7.11.24]
- AKT3 (128804634): RAC serine/threonine-protein kinase [K04456; EC 2.7.11.1]
- AKT1 (128808871): RAC serine/threonine-protein kinase [K04456; EC 2.7.11.1]
- CHUK (128810722): inhibitor of nuclear factor kappa-B kinase subunit alpha [K04467; EC 2.7.11.10]
- NLK (128817109): nemo like kinase [K04468; EC 2.7.11.24]
- EP300 (128808177): E1A/CREB-binding protein [K04498; EC 2.3.1.48]
- CREBBP (128815286): E1A/CREB-binding protein [K04498; EC 2.3.1.48]
- CCND1 (128809506): G1/S-specific cyclin-D1 [K04503]
- INS (128809330): insulin [K04526]
- INSR (128819242): insulin receptor [K04527; EC 2.7.10.1]
- SOD2 (128805234): superoxide dismutase, Fe-Mn family [K04564; EC 1.15.1.1]
- TGFBR1 (128806521): TGF-beta receptor type-1 [K04674; EC 2.7.11.30]
- CDKN2B (128821477): cyclin-dependent kinase inhibitor 2B [K04685]
- STAT3 (128819703): signal transducer and activator of transcription 3 [K04692]
- TNFSF10 (128812365): tumor necrosis factor ligand superfamily member 10 [K04721]
- IGF1R (128813262): insulin-like growth factor 1 receptor [K05087; EC 2.7.10.1]
- IL6 (128803637): interleukin 6 [K05405]
- IL10 (128818686): interleukin 10 [K05443]
- IGF1 (128807366): insulin-like growth factor 1 [K05459]
- PDPK1 (128815177): 3-phosphoinositide dependent protein kinase-1 [K06276; EC 2.7.11.1]
- CDKN1B (128807906): cyclin-dependent kinase inhibitor 1B [K06624]
- CDKN1A (128818795): cyclin-dependent kinase inhibitor 1A [K06625]
- PLK1 (128815505): polo-like kinase 1 [K06631; EC 2.7.11.21]
- MDM2 (128807249): E3 ubiquitin-protein ligase Mdm2 [K06643; EC 2.3.2.27]
- PRKAA2 (128811837): 5'-AMP-activated protein kinase, catalytic alpha subunit [K07198; EC 2.7.11.31]
- 128821386: 5'-AMP-activated protein kinase, catalytic alpha subunit [K07198; EC 2.7.11.31]
- PRKAA1 (128821510): 5'-AMP-activated protein kinase, catalytic alpha subunit [K07198; EC 2.7.11.31]
- PRKAB2 (128811718): 5'-AMP-activated protein kinase, regulatory beta subunit [K07199]
- PRKAB1 (128816528): 5'-AMP-activated protein kinase, regulatory beta subunit [K07199]
- PRKAG3 (128809811): 5'-AMP-activated protein kinase, regulatory gamma subunit [K07200]
- PRKAG2 (128814962): 5'-AMP-activated protein kinase, regulatory gamma subunit [K07200]
- PRKAG1 (128822886): 5'-AMP-activated protein kinase, regulatory gamma subunit [K07200]
- FOXO1 (128803914): forkhead box protein O1 [K07201]
- IKBKB (128820083): inhibitor of nuclear factor kappa-B kinase subunit beta [K07209; EC 2.7.11.10]
- STK11 (128819335): serine/threonine-protein kinase 11 [K07298; EC 2.7.11.1]
- KRAS (128807384): GTPase KRas [K07827]
- NRAS (128818685): GTPase NRas [K07828]
- GABARAPL1 (128807597): GABA(A) receptor-associated protein [K08341]
- GABARAPL2 (128812835): GABA(A) receptor-associated protein [K08341]
- PLK2 (128822270): polo-like kinase 2 [K08861; EC 2.7.11.21]
- PLK3 (128811282): polo-like kinase 3 [K08862; EC 2.7.11.21]
- PLK4 (128806241): polo-like kinase 4 [K08863; EC 2.7.11.21]
- FOXO3 (128805474): forkhead box protein O3 [K09408]
- CCND2 (128807548): G1/S-specific cyclin-D2 [K10151]
- FBXO25 (128805512): F-box protein 25/32 [K10305]
- FBXO32 (128815683): F-box protein 25/32 [K10305]
- RAG1 (128808833): V(D)J recombination-activating protein 1 [K10628; EC 2.3.2.27]
- SETD7 (128806353): [histone H3]-lysine4 N-methyltransferase [K11431; EC 2.1.1.364]
- USP7 (128815240): ubiquitin carboxyl-terminal hydrolase 7 [K11838; EC 3.4.19.12]
- FOXO4 (128814320): forkhead box protein O4 [K12358]
- 128804859: serum/glucocorticoid-regulated kinase 1 [K13302; EC 2.7.11.1]
- SGK2 (128816010): serum/glucocorticoid-regulated kinase 2 [K13303; EC 2.7.11.1]
- SGK3 (128808250): serum/glucocorticoid-regulated kinase 3 [K13304; EC 2.7.11.1]
- TGFB2 (128805567): transforming growth factor beta-2 [K13376]
- TGFB3 (128808289): transforming growth factor beta-3 [K13377]
- HOMER2 (128813310): homer [K15010]
- HOMER1 (128822053): homer [K15010]
- BNIP3 (128810946): BCL2/adenovirus E1B 19 kDa protein-interacting protein 3 [K15464]
- IRS1 (128812214): insulin receptor substrate 1 [K16172]
- KLF2 (128819505): krueppel-like factor 2 [K17845]
- FOXO6 (128819058): forkhead box protein O6 [K17847]
- CCNB2 (128813352): G2/mitotic-specific cyclin-B2 [K21770]
- SMAD3 (128813215): mothers against decapentaplegic homolog 3 [K23605]
